Pathway: Cornified envelope formation - Polyodon spathula (Mississippi paddlefish)
KEGG pathway pspa04382
Organism: Polyodon spathula (Mississippi paddlefish) (Eukaryotes > Animals > Fishes > other Actinopterygii)
Derived from the reference map by orthology, which does not show that the pathway is active here.
Class: Organismal Systems > Development and regeneration

[Genes]
- 121302219: serine palmitoyltransferase 1-like [K00654; EC 2.3.1.50]
- 121315682: serine palmitoyltransferase 1-like [K00654; EC 2.3.1.50]
- sptlc3 (121317226): serine palmitoyltransferase 3 isoform X1 [K00654; EC 2.3.1.50]
- 121324693: serine palmitoyltransferase 2-like [K00654; EC 2.3.1.50]
- 121324837: serine palmitoyltransferase 2-like [K00654; EC 2.3.1.50]
- 121330330: serine palmitoyltransferase 2-like [K00654; EC 2.3.1.50]
- 121303343: ceramide glucosyltransferase-like [K00720; EC 2.4.1.80]
- 121314728: ceramide glucosyltransferase [K00720; EC 2.4.1.80]
- gba1 (121307012): lysosomal acid glucosylceramidase isoform X1 [K01201; EC 3.2.1.45]
- 121304121: furin-1-like [K01349; EC 3.4.21.75]
- 121304423: furin-like [K01349; EC 3.4.21.75]
- 121309276: furin-like [K01349; EC 3.4.21.75]
- 121306282: calpain-1 catalytic subunit-like [K01367; EC 3.4.22.52]
- 121312284: calpain-9-like [K01367; EC 3.4.22.52]
- 121315709: calpain-1 catalytic subunit-like isoform X1 [K01367; EC 3.4.22.52]
- 121316791: calpain-1 catalytic subunit-like [K01367; EC 3.4.22.52]
- 121317117: calpain-14-like [K01367; EC 3.4.22.52]
- 121317118: calpain-14-like [K01367; EC 3.4.22.52]
- blmh (121308609): bleomycin hydrolase [K01372; EC 3.4.22.40]
- 121327498: bleomycin hydrolase-like [K01372; EC 3.4.22.40]
- 121328524: protein-arginine deiminase type-2-like [K01481; EC 3.5.3.15]
- 121328659: protein-arginine deiminase type-2-like [K01481; EC 3.5.3.15]
- 121318282: histidine ammonia-lyase-like [K01745; EC 4.3.1.3]
- 121319056: histidine ammonia-lyase-like [K01745; EC 4.3.1.3]
- 121298657: serine/threonine-protein phosphatase 2A 65 kDa regulatory subunit A alpha isoform [K03456]
- 121303981: serine/threonine-protein phosphatase 2A 65 kDa regulatory subunit A beta isoform [K03456]
- 121304409: serine/threonine-protein phosphatase 2A 65 kDa regulatory subunit A alpha isoform-like [K03456]
- 121309384: serine/threonine-protein phosphatase 2A 65 kDa regulatory subunit A alpha isoform-like [K03456]
- 121297401: serine/threonine-protein phosphatase 2A 55 kDa regulatory subunit B beta isoform-like isoform X1 [K04354]
- 121302309: serine/threonine-protein phosphatase 2A 55 kDa regulatory subunit B alpha isoform-like isoform X1 [K04354]
- 121302985: serine/threonine-protein phosphatase 2A 55 kDa regulatory subunit B alpha isoform isoform X1 [K04354]
- 121302986: serine/threonine-protein phosphatase 2A 55 kDa regulatory subunit B alpha isoform isoform X1 [K04354]
- 121321736: serine/threonine-protein phosphatase 2A 55 kDa regulatory subunit B delta isoform isoform X1 [K04354]
- 121324762: serine/threonine-protein phosphatase 2A 55 kDa regulatory subunit B beta isoform isoform X1 [K04354]
- 121325056: serine/threonine-protein phosphatase 2A 55 kDa regulatory subunit B beta isoform isoform X1 [K04354]
- 121325782: serine/threonine-protein phosphatase 2A 55 kDa regulatory subunit B delta isoform-like [K04354]
- 121330172: serine/threonine-protein phosphatase 2A 55 kDa regulatory subunit B beta isoform-like isoform X1 [K04354]
- 121297320: serine/threonine-protein phosphatase 2A catalytic subunit alpha isoform [K04382; EC 3.1.3.16]
- ppp2cb (121301154): serine/threonine-protein phosphatase 2A catalytic subunit beta isoform [K04382; EC 3.1.3.16]
- 121316582: serine/threonine-protein phosphatase 2A catalytic subunit beta isoform [K04382; EC 3.1.3.16]
- 121324408: serine/threonine-protein phosphatase 2A catalytic subunit alpha isoform isoform X1 [K04382; EC 3.1.3.16]
- 121310457: 3-ketodihydrosphingosine reductase-like [K04708; EC 1.1.1.102]
- 121313100: 3-ketodihydrosphingosine reductase isoform X1 [K04708; EC 1.1.1.102]
- 121314580: 3-ketodihydrosphingosine reductase-like [K04708; EC 1.1.1.102]
- 121305258: protein-glutamine gamma-glutamyltransferase K-like [K05619; EC 2.3.2.13]
- 121306738: protein-glutamine gamma-glutamyltransferase K-like isoform X1 [K05619; EC 2.3.2.13]
- 121297985: protein-glutamine gamma-glutamyltransferase 2-like [K05622; EC 2.3.2.13]
- 121297986: protein-glutamine gamma-glutamyltransferase 2-like [K05622; EC 2.3.2.13]
- 121307273: protein-glutamine gamma-glutamyltransferase 2-like [K05622; EC 2.3.2.13]
- 121307274: protein-glutamine gamma-glutamyltransferase 2-like [K05622; EC 2.3.2.13]
- 121322458: ATP-binding cassette sub-family A member 12-like [K05646]
- abca12 (121323655): uncharacterized protein abca12 isoform X1 [K05646]
- 121294726: tight junction protein 1 [K05701]
- 121299175: tight junction protein 1 [K05701]
- 121295499: claudin [K06087]
- 121296908: claudin [K06087]
- cldn5a (121297229): claudin 5a [K06087]
- 121299606: claudin [K06087]
- 121300110: claudin [K06087]
- 121305039: claudin [K06087]
- 121305042: claudin [K06087]
- 121305096: claudin [K06087]
- 121305097: claudin [K06087]
- 121305106: claudin [K06087]
- 121305226: claudin [K06087]
- 121305234: claudin [K06087]
- cldn15a (121305587): claudin-15a isoform X1 [K06087]
- 121305698: claudin [K06087]
- cldn7a (121306580): claudin-7-A [K06087]
- 121306832: claudin [K06087]
- 121306833: claudin [K06087]
- 121308284: claudin [K06087]
- cldn23l (121308286): claudin-23 [K06087]
- 121308587: claudin [K06087]
- 121308590: claudin [K06087]
- 121308591: claudin [K06087]
- 121308592: claudin [K06087]
- 121308593: claudin [K06087]
- 121308594: claudin [K06087]
- 121312251: claudin [K06087]
- 121312252: claudin [K06087]
- 121312254: claudin [K06087]
- 121312255: claudin [K06087]
- cldn12 (121313193): claudin-12 [K06087]
- 121314796: claudin [K06087]
- 121315381: claudin [K06087]
- 121315972: claudin [K06087]
- 121317646: claudin [K06087]
- 121317868: claudin [K06087]
- 121318747: claudin [K06087]
- 121320372: claudin [K06087]
- 121321070: claudin [K06087]
- 121321139: claudin [K06087]
- 121321277: claudin [K06087]
- 121321281: claudin [K06087]
- 121321330: claudin [K06087]
- 121322600: claudin [K06087]
- 121322605: claudin [K06087]
- 121322655: claudin [K06087]
- 121322708: claudin [K06087]
- 121322723: claudin [K06087]
- 121323700: claudin [K06087]
- 121326440: claudin [K06087]
- 121326612: claudin [K06087]
- 121326630: claudin [K06087]
- 121327137: claudin [K06087]
- 121327142: claudin [K06087]
- 121327393: claudin [K06087]
- 121327616: claudin [K06087]
- 121327698: claudin [K06087]
- 121327726: claudin [K06087]
- 121327787: claudin [K06087]
- 121327993: claudin [K06087]
- 121327994: claudin [K06087]
- 121328059: claudin [K06087]
- 121328154: claudin [K06087]
- 121328381: claudin [K06087]
- 121328902: claudin [K06087]
- 121329060: claudin [K06087]
- 121329083: claudin [K06087]
- 121329366: claudin [K06087]
- 121300581: occludin-like [K06088]
- 121301410: occludin-like [K06088]
- 121306535: occludin-like [K06088]
- 121312716: occludin-like [K06088]
- 121320810: collagen alpha-1(IV) chain-like [K06237]
- 121328089: collagen alpha-2(IV) chain-like isoform X1 [K06237]
- 121328090: collagen alpha-1(IV) chain-like [K06237]
- 121313499: laminin subunit alpha-3-like isoform X1 [K06240]
- 121330543: laminin subunit gamma-2-like [K06246]
- 121322220: integrin alpha-6-like isoform X1 [K06485]
- 121322769: integrin alpha-6-like [K06485]
- 121295207: integrin beta-4-like isoform X1 [K06525]
- 121296208: integrin beta-4-like isoform X1 [K06525]
- 121301833: keratin, type I cytoskeletal 19-like [K07604]
- 121301890: keratin, type I cytoskeletal 13-like [K07604]
- st14 (121298948): suppressor of tumorigenicity 14 protein homolog isoform X1 [K08670; EC 3.4.21.109]
- 121302857: suppressor of tumorigenicity 14 protein-like isoform X1 [K08670; EC 3.4.21.109]
- 121302859: suppressor of tumorigenicity 14 protein homolog [K08670; EC 3.4.21.109]
- 121304205: suppressor of tumorigenicity 14 protein homolog isoform X1 [K08670; EC 3.4.21.109]
- st14a (121309541): ST14 transmembrane serine protease matriptase a [K08670; EC 3.4.21.109]
- ephx2 (121317357): bifunctional epoxide hydrolase 2 [K08726; EC 3.3.2.10, 3.1.3.76]
- 121303555: LOW QUALITY PROTEIN: long-chain fatty acid transport protein 4-like [K08745; EC 6.2.1.-]
- 121307073: long-chain fatty acid transport protein 4-like [K08745; EC 6.2.1.-]
- slc27a1a (121310812): LOW QUALITY PROTEIN: long-chain fatty acid transport protein 1a [K08745; EC 6.2.1.-]
- 121301846: junction plakoglobin-like [K10056]
- 121327249: elongation of very long chain fatty acids protein 1-like [K10247; EC 2.3.1.199]
- 121330968: elongation of very long chain fatty acids protein 1-like [K10247; EC 2.3.1.199]
- 121316262: elongation of very long chain fatty acids protein 4-like [K10249; EC 2.3.1.199]
- 121317389: elongation of very long chain fatty acids protein 4-like [K10249; EC 2.3.1.199]
- elovl8b (121326473): ELOVL fatty acid elongase 8b [K10249; EC 2.3.1.199]
- ppl (121301010): periplakin [K10386]
- 121330634: periplakin [K10386]
- 121299819: plakophilin-1-like isoform X1 [K10387]
- 121304706: plakophilin-1-like [K10387]
- 121313682: plectin-like [K10388]
- 121315196: plectin-like isoform X1 [K10388]
- 121320507: serine/threonine-protein phosphatase 2A regulatory subunit B'' subunit beta-like isoform X1 [K11583]
- 121323313: serine/threonine-protein phosphatase 2A regulatory subunit B'' subunit alpha-like isoform X1 [K11583]
- ppp2r3c (121324926): serine/threonine-protein phosphatase 2A regulatory subunit B'' subunit gamma [K11583]
- 121327113: serine/threonine-protein phosphatase 2A regulatory subunit B'' subunit alpha-like isoform X1 [K11583]
- 121328124: serine/threonine-protein phosphatase 2A regulatory subunit B'' subunit beta-like isoform X1 [K11583]
- 121329680: serine/threonine-protein phosphatase 2A regulatory subunit B'' subunit gamma-like [K11583]
- ppp2r5b (121306333): serine/threonine-protein phosphatase 2A 56 kDa regulatory subunit beta isoform [K11584]
- 121315690: serine/threonine-protein phosphatase 2A 56 kDa regulatory subunit delta isoform [K11584]
- 121315959: serine/threonine-protein phosphatase 2A 56 kDa regulatory subunit alpha isoform isoform X1 [K11584]
- 121316772: serine/threonine-protein phosphatase 2A 56 kDa regulatory subunit delta isoform-like [K11584]
- 121317086: serine/threonine-protein phosphatase 2A 56 kDa regulatory subunit alpha isoform-like isoform X1 [K11584]
- 121324264: serine/threonine-protein phosphatase 2A 56 kDa regulatory subunit gamma isoform isoform X1 [K11584]
- 121324682: serine/threonine-protein phosphatase 2A 56 kDa regulatory subunit epsilon isoform [K11584]
- 121329871: serine/threonine-protein phosphatase 2A 56 kDa regulatory subunit gamma isoform isoform X1 [K11584]
- 121330040: serine/threonine-protein phosphatase 2A 56 kDa regulatory subunit epsilon isoform [K11584]
- abhd5a (121313020): 1-acylglycerol-3-phosphate O-acyltransferase ABHD5 [K13699; EC 2.3.1.51]
- gba2 (121294674): non-lysosomal glucosylceramidase [K17108; EC 3.2.1.45]
- 121306999: protein S100-A1-like [K17274]
- 121309899: protein S100-A1-like [K17274]
- 121309902: protein S100-G-like [K17274]
- cyp4f3 (121304609): cytochrome P450 4F22 [K17731; EC 1.14.14.177]
- 121319168: hydroperoxide isomerase ALOXE3-like [K18684; EC 4.2.1.152, 5.4.4.7]
- 121319184: hydroperoxide isomerase ALOXE3-like isoform X1 [K18684; EC 4.2.1.152, 5.4.4.7]
- s100a1 (121309856): protein S100-A1 isoform X1 [K23758]
- 121309900: protein S100-A1-like [K23758]
- 121309901: protein S100-A1-like [K23758]
- s100a11 (121309910): protein S100-A11 [K23765]
- s100v2 (121307026): S100 calcium binding protein V2 [K23767]
- si:ch211-105c13.3 (121309909): protein S100-A1 [K23768]
- cers3a (121295084): ceramide synthase 2 [K24622; EC 2.3.1.297, 2.3.1.298]
- 121299274: ceramide synthase 2-like [K24622; EC 2.3.1.297, 2.3.1.298]
- 121328580: kazrin-like isoform X1 [K28344]
- 121329888: plakophilin 3 [K28841]
